Lipid metabolism > lipid degradation > phospholipase activities > phospholipase A1 activities
Physcomitrium patens, MapMan bin assignment (PLAZA 5.0)

Identifier: 5.7.2.1
Parent bin: Lipid metabolism > lipid degradation > phospholipase activities
Child terms with annotated genes: Lipid metabolism > lipid degradation > phospholipase activities > phospholipase A1 activities > phospholipase A1 (PC-PLA1) (7); Lipid metabolism > lipid degradation > phospholipase activities > phospholipase A1 activities > phospholipase A1 (PA-PLA1) (2); Lipid metabolism > lipid degradation > phospholipase activities > phospholipase A1 activities > phosphatidylglycerol lipase (PLIP1) (5)

Lipid metabolism > lipid degradation > phospholipase activities > phospholipase A1 activities > phospholipase A1 (PC-PLA1) (7):
- LOC112274844 (phospholipase A1-Igamma3, chloroplastic)
- LOC112275904 (phospholipase A1-II 1)
- LOC112280994 (phospholipase A1-Igamma1, chloroplastic)
- Pp3c12_7930
- Pp3c22_300
- Pp3c22_301
- Pp3c4_20200

Lipid metabolism > lipid degradation > phospholipase activities > phospholipase A1 activities > phospholipase A1 (PA-PLA1) (2):
LOC112279993, Pp3c3_10160

Lipid metabolism > lipid degradation > phospholipase activities > phospholipase A1 activities > phosphatidylglycerol lipase (PLIP1) (5):
LOC112272704 LOC112277372 LOC112282394 LOC112282703 LOC112286576
